Pathway: Virion - Ebolavirus, Lyssavirus and Morbillivirus - Pipistrellus kuhlii (Kuhl's pipistrelle)
KEGG pathway pkl03265
Organism: Pipistrellus kuhlii (Kuhl's pipistrelle) (Eukaryotes > Animals > Mammals > Chiroptera)
Genes are placed on KEGG's reference pathway by orthology. The organism may not use every step.
Class: Genetic Information Processing > Information processing in viruses

Genes
  NGFR (118726508): tumor necrosis factor receptor superfamily member 16 [K02583]
  CHRNA1 (118709866): nicotinic acetylcholine receptor alpha-1 [K04803]
  NCAM1 (118713463): neural cell adhesion molecule [K06491]
  NCAM2 (118723908): neural cell adhesion molecule [K06491]
  SLAMF1 (118721604): signaling lymphocytic activation molecule family member 1 [K06536]
  118726017: CD209 antigen-like protein C isoform X1 [K06563]
  NECTIN4 (118716900): poliovirus receptor-related 4 [K06593]
  118726935: asialoglycoprotein receptor 1-like [K10063]
  NPC1 (118707005): Niemann-Pick C1 protein [K12385]
